Alpha-ribazole biosynthesis in Bradyrhizobium macuxiense

Class: Nucleoside biosynthesis. Proteins placed by automatic annotation (unreviewed entries).

Sub-pathway: alpha-ribazole from 5,6-dimethylbenzimidazole
Step 1 of 2: nicotinate-nucleotide--dimethylbenzimidazole phosphoribosyltransferase (EC 2.4.2.21). Genes: cobT (AS156_07465, A0A120FMM7), cobT (FBZ93_10556, A0A560LXS1)
  5,6-dimethylbenzimidazole + nicotinate beta-D-ribonucleotide = alpha-ribazole 5'-phosphate + nicotinate + H(+) [RHEA:11196]
